Organism: Prunus mume
Source: PlantRegMap
Method: promoter motif matches that lie in conserved elements or pass the FunTFBS conservation filter

Targets with a functional binding site (FunTFBS) (4):
LOC103335089, LOC103338652, LOC103340860, LOC103329985

Targets with a motif in a conserved element (63):
LOC103318733, LOC103319219, LOC103319325, LOC103319506, LOC103319684, LOC103319738, LOC103320065, LOC103320491, LOC103320576, LOC103321508, LOC103321509, LOC103321881, LOC103321998, LOC103323077, LOC103323137, LOC103323322, LOC103324598, LOC103324683, LOC103327242, LOC103328898, LOC103330418, LOC103331150, LOC103331978, LOC103332087, LOC103332109,
LOC103332776, LOC103332866, LOC103333558, LOC103334152, LOC103334722, LOC103335255, LOC103336887, LOC103337113, LOC103337167, LOC103337273, LOC103337355, LOC103337910, LOC103338342, LOC103338513, LOC103338519, LOC103338811, LOC103338953, LOC103339426, LOC103339532, LOC103339539, LOC103341237, LOC103341305, LOC103341377, LOC103341410, LOC103341495,
LOC103342406, LOC103342574, LOC103342700, LOC103342772, LOC103342949, LOC103343898, LOC103344631, LOC107880981, LOC107881309, LOC107881333, psbF, psbJ, psbL

Regulon: LOC103327336 targets
